One subsystem of Gut microbiome atlas model msp_1626, a genome-scale metabolic model of unclassified Oscillospiraceae (metagenomic species pangenome msp_1626): 3 reactions.
The model file names no subsystems; reactions are grouped by the subsystem or pathway that their identifiers have in BiGG, VMH, KEGG or MetaCyc, so a group may be only a fragment of its pathway.

- H+ + H2CO3 <=> H2O + CO2 in the cytosol. Carbonic acid hydro-lyase (EC 4.2.1.1), no gene assigned.
- NADH + 2 H+ + Hydroxylamine => H2O + NAD + NH3 in the cytosol. Ammonia:(acceptor) oxidoreductase (EC 1.7.1.10, 1.7.99.1), no gene assigned.
- ADP + Carbamoylphosphate => ATP + H+ + Carbamate in the cytosol. ATP:carbamate phosphotransferase (EC 2.7.2.2), no gene assigned.

Subsystem: Nitrogen metabolism